Arginine biosynthesis - Vibrio cyclitrophicus
KEGG pathway vcc00220
Organism: Vibrio cyclitrophicus (Prokaryotes > Bacteria > other Gammaproteobacteria > Vibrio)
Genes are placed on KEGG's reference pathway by orthology. The organism may not use every step.
Class: Metabolism > Amino acid metabolism

Ornithine biosynthesis, glutamate => ornithine (module M00028, complete in this genome):
Step 1: L-Glutamate => N-Acetyl-L-glutamate. Acetyl-CoA + L-Glutamate <=> CoA + N-Acetyl-L-glutamate (R00259, EC 2.3.1.1). Catalysed by argininosuccinate lyase / amino-acid N-acetyltransferase: argH (FAZ90_01210); amino-acid N-acetyltransferase: FAZ90_11605.
Step 2: N-Acetyl-L-glutamate => N-Acetyl-L-glutamate 5-phosphate. ATP + N-Acetyl-L-glutamate <=> ADP + N-Acetyl-L-glutamate 5-phosphate (R02649, EC 2.7.2.8). Catalysed by acetylglutamate kinase: argB (FAZ90_01200).
Step 3: N-Acetyl-L-glutamate 5-phosphate => N-Acetyl-L-glutamate 5-semialdehyde. N-Acetyl-L-glutamate 5-semialdehyde + Orthophosphate + NADP+ <=> N-Acetyl-L-glutamate 5-phosphate + NADPH + H+ (R03443, EC 1.2.1.38). Catalysed by N-acetyl-gamma-glutamyl-phosphate reductase: argC (FAZ90_01195).
Step 4: N-Acetyl-L-glutamate 5-semialdehyde => N-Acetylornithine. N-Acetylornithine + 2-Oxoglutarate <=> N-Acetyl-L-glutamate 5-semialdehyde + L-Glutamate (R02283, EC 2.6.1.11). Catalysed by acetylornithine/N-succinyldiaminopimelate aminotransferase: FAZ90_01320.
Step 5: N-Acetylornithine => L-Ornithine. N-Acetylornithine + H2O <=> Acetate + L-Ornithine (R00669, EC 3.5.1.16). Catalysed by acetylornithine deacetylase: argE (FAZ90_01190).

Arginine biosynthesis, ornithine => arginine (module M00844, complete in this genome):
Step 1: Carbamoyl phosphate + L-Ornithine => L-Citrulline. Carbamoyl phosphate + L-Ornithine <=> Orthophosphate + L-Citrulline (R01398, EC 2.1.3.3). Catalysed by ornithine carbamoyltransferase: FAZ90_01005, FAZ90_01900.
Step 2: L-Citrulline + L-Aspartate => N-(L-Arginino)succinate. ATP + L-Citrulline + L-Aspartate <=> AMP + Diphosphate + N-(L-Arginino)succinate (R01954, EC 6.3.4.5). Catalysed by argininosuccinate synthase: FAZ90_01205.
Step 3: N-(L-Arginino)succinate => L-Arginine + Fumarate. N-(L-Arginino)succinate <=> Fumarate + L-Arginine (R01086, EC 4.3.2.1). Catalysed by argininosuccinate lyase / amino-acid N-acetyltransferase: argH.

Ornithine-ammonia cycle (module M00978, partly present):
Step 1: Ammonia => L-Glutamine. ATP + L-Glutamate + Ammonia <=> ADP + Orthophosphate + L-Glutamine (R00253, EC 6.3.1.2). Catalysed by glutamine synthetase: FAZ90_14555.
Step 2: L-Glutamine => Carbamoyl phosphate. 2 ATP + L-Glutamine + HCO3- + H2O <=> 2 ADP + Orthophosphate + L-Glutamate + Carbamoyl phosphate (R00575, EC 6.3.5.5). Catalysed by carbamoyl-phosphate synthase large subunit: carB (FAZ90_12610); carbamoyl-phosphate synthase small subunit: carA (FAZ90_12615).
Step 3: Carbamoyl phosphate => L-Citrulline. Reaction R01398 (FAZ90_01005, FAZ90_01900), as in step 1 of module M00844.
Step 4: L-Citrulline => N-(L-Arginino)succinate. Reaction R01954 (FAZ90_01205), as in step 2 of module M00844.
Step 5: N-(L-Arginino)succinate => L-Arginine. Reaction R01086 (argH), as in step 3 of module M00844.
Step 6: L-Arginine => CO2 + Ammonia. Reaction R13308. No gene is listed for this step.

Further reactions:
N-Acetyl-L-citrulline => L-Citrulline. N-Acetyl-L-citrulline + H2O <=> Acetate + L-Citrulline (R09107, EC 3.5.1.16). Catalysed by acetylornithine deacetylase: argE.
L-Glutamate <=> Ammonia. L-Glutamate + NAD+ + H2O <=> 2-Oxoglutarate + Ammonia + NADH + H+ (R00243, EC 1.4.1.2). Catalysed by glutamate dehydrogenase: FAZ90_07170.
Ammonia <=> Carbamoyl phosphate. ATP + Ammonia + HCO3- <=> ADP + Carbamoyl phosphate + H2O (R00150, EC 2.7.2.2). Catalysed by carbamate kinase: arcC (FAZ90_01010).
L-Arginine <=> L-Citrulline. L-Arginine + H2O <=> L-Citrulline + Ammonia (R00552, EC 3.5.3.6). Catalysed by arginine deiminase: arcA (FAZ90_01015), arcA (FAZ90_01905).
L-Glutamine => Ammonia. L-Glutamine + H2O <=> L-Glutamate + Ammonia (R00256, EC 3.5.1.2, 6.3.5.5). Catalysed by glutaminase: glsB (FAZ90_02135); carbamoyl-phosphate synthase large subunit: carB; carbamoyl-phosphate synthase small subunit: carA.
Urea => Ammonia + HCO3-. Urea + 2 H2O <=> HCO3- + 2 Ammonia (R13420, EC 3.5.1.5). Catalysed by urease subunit alpha: ureC (FAZ90_11875); urease subunit beta: FAZ90_11880; urease subunit gamma: ureA (FAZ90_11885).
2-Oxoglutarate => L-Glutamate. L-Alanine + 2-Oxoglutarate <=> Pyruvate + L-Glutamate (R00258, EC 2.6.1.2). Catalysed by alanine-synthesizing transaminase: FAZ90_10500.
2-Oxoglutarate => L-Glutamate. L-Aspartate + 2-Oxoglutarate <=> Oxaloacetate + L-Glutamate (R00355, EC 2.6.1.1). Catalysed by aspartate aminotransferase: FAZ90_21910.

Modules complete in this genome:
Ornithine biosynthesis, glutamate => ornithine (M00028)
Arginine biosynthesis, ornithine => arginine (M00844)
